One subsystem of Gut microbiome atlas model msp_1371, a genome-scale metabolic model of unclassified Muribaculaceae (metagenomic species pangenome msp_1371): 6 reactions.
The model file names no subsystems; reactions are grouped by the subsystem or pathway that their identifiers have in BiGG, VMH, KEGG or MetaCyc, so a group may be only a fragment of its pathway.

1. Glycerol:NAD+ oxidoreductase, EC 1.1.1.1, 1.1.1.2, 1.1.1.21, 1.1.1.72
   NADH + H+ + D-Glyceraldehyde → NAD + Glycerol  (cytosol)

2. ATP:glycerol 3-phosphotransferase, EC 2.7.1.30
   ATP + Glycerol → ADP + Glycerol-3-phosphate  (cytosol)

3. Glycerol:NADP+ oxidoreductase, EC 1.1.1.1, 1.1.1.2, 1.1.1.21, 1.1.1.72
   NADPH + H+ + D-Glyceraldehyde → NADP + Glycerol  (cytosol)

4. 1-acylglycerol-3-phosphate O-acyltransferase, EC 2.3.1.51
   1-Acyl-sn-glycerol 3-phosphate + Acyl-CoA → CoA + 1,2-diacyl-sn-glycerol 3-phosphate  (cytosol)

5. UDP-sulfoquinovose:diacylglycerol alpha-D-sulfoquinovosyltransferase, EC 2.4.1.-
   UDP-6-sulfoquinovose + 1,2-Diacyl-sn-glycerol ⇌ UDP + SQDG  (cytosol)

6. Digalactosyl-diacylglycerol galactohydrolase, EC 3.2.1.22
   H2O + DGDG → Galactose + MGDG  (cytosol)

Subsystem: Glycerolipid metabolism